# Photosynthesis > photophosphorylation > photosystem II > repair and reassembly cycle

Organism: Zea mays
Source: MapMan bin assignment (PLAZA 5.0)

Photosynthesis > photophosphorylation > photosystem II > repair and reassembly cycle > protease (FtsH1/5) (1):
Zm00001eb272100

Photosynthesis > photophosphorylation > photosystem II > repair and reassembly cycle > protease (FtsH2/8) (3):
- LOC100147735 (filamentation temperature-sensitive H 2B)
- LOC100191560 (ftsH6-Zea mays FtsH protease)
- LOC100147734 (uncharacterized LOC100147734)

Photosynthesis > photophosphorylation > photosystem II > repair and reassembly cycle > stabilizing factor (ELIP) (3):
LOC100285817, LOC541918, Zm00001eb301270

Photosynthesis > photophosphorylation > photosystem II > repair and reassembly cycle > repair factor (PPL1) (1):
- LOC100281199 (chloroplast oxygen-evolving complex/thylakoid lumenal 25.6kDa protein)

Photosynthesis > photophosphorylation > photosystem II > repair and reassembly cycle > photoprotective factor (MPH1) (1):
- LOC100275488 (uncharacterized LOC100275488)

Photosynthesis > photophosphorylation > photosystem II > repair and reassembly cycle > assembly factor (HHL1) (1):
LOC100273241

Photosynthesis > photophosphorylation > photosystem II > repair and reassembly cycle > assembly factor (MET1) (1):
LOC103631990

Photosynthesis > photophosphorylation > photosystem II > repair and reassembly cycle > assembly factor (CYP38) (1):
- LOC100285487 (peptidyl-prolyl cis-trans isomerase)

Photosynthesis > photophosphorylation > photosystem II > repair and reassembly cycle > assembly factor (LQY1) (1):
LOC100278360

Identifier: 1.1.1.4
Parent bin: Photosynthesis > photophosphorylation > photosystem II
Child terms with annotated genes: Photosynthesis > photophosphorylation > photosystem II > repair and reassembly cycle > protease (FtsH1/5) (1); Photosynthesis > photophosphorylation > photosystem II > repair and reassembly cycle > protease (FtsH2/8) (3); Photosynthesis > photophosphorylation > photosystem II > repair and reassembly cycle > stabilizing factor (ELIP) (3); Photosynthesis > photophosphorylation > photosystem II > repair and reassembly cycle > repair factor (PPL1) (1); Photosynthesis > photophosphorylation > photosystem II > repair and reassembly cycle > photoprotective factor (MPH1) (1); Photosynthesis > photophosphorylation > photosystem II > repair and reassembly cycle > assembly factor (HHL1) (1); Photosynthesis > photophosphorylation > photosystem II > repair and reassembly cycle > assembly factor (MET1) (1); Photosynthesis > photophosphorylation > photosystem II > repair and reassembly cycle > assembly factor (CYP38) (1); Photosynthesis > photophosphorylation > photosystem II > repair and reassembly cycle > assembly factor (LQY1) (1)
